Organism: Petunia axillaris
Source: MapMan bin assignment (PLAZA 5.0)

Pyruvate transaminase (3):
Peaxi162Scf00047g02451 Peaxi162Scf00047g02452 Peaxi162Scf00393g00517

Succinate formation (2):
Peaxi162Scf00117g00003, Peaxi162Scf00153g00189

Formation (2):
Peaxi162Scf00038g01645, Peaxi162Scf00293g00315

MapMan bin: Amino acid metabolism > degradation > gamma-aminobutyrate (GABA)
Identifier: 4.2.2
Parent bin: Amino acid metabolism > degradation
Child terms with annotated genes: Amino acid metabolism > degradation > gamma-aminobutyrate (GABA) > gamma-aminobutyric acid pyruvate transaminase (3); Amino acid metabolism > degradation > gamma-aminobutyrate (GABA) > succinate formation (2); Amino acid metabolism > degradation > gamma-aminobutyrate (GABA) > gamma-hydroxybutyrate formation (2)
